Organism: Triticum aestivum
Source: MapMan bin assignment (PLAZA 5.0)

Genes assigned to this bin (3):
- LOC123150213 (DNA repair protein RadA)
- LOC123155615 (DNA repair protein RadA)
- LOC123167654 (DNA repair protein RadA)

MapMan bin: Cell cycle organisation > organellar DNA replication > genome stability maintenance > RecA-activity effector (RadA)
Identifier: 13.5.8.4
Parent bin: Cell cycle organisation > organellar DNA replication > genome stability maintenance
